Pathway: Nitrotoluene degradation - Martelella endophytica
KEGG pathway mey00633
Organism: Martelella endophytica (Prokaryotes > Bacteria > Alphaproteobacteria > Martelella)
Projected from a reference pathway through KEGG orthologs, so not all of it need apply to this organism.
Class: Metabolism > Xenobiotics biodegradation and metabolism

Reactions:
- Trinitrotoluene => 4-Hydroxylamino-2,6-dinitrotoluene. Trinitrotoluene + 2 NADPH + 2 H+ <=> 4-Hydroxylamino-2,6-dinitrotoluene + 2 NADP+ + H2O (R08014, EC 1.-.-.-). Catalysed by N-ethylmaleimide reductase: TM49_10510.
- Trinitrotoluene => 4-Hydroxylamino-2,6-dinitrotoluene. Trinitrotoluene + 2 NADH + 2 H+ <=> 4-Hydroxylamino-2,6-dinitrotoluene + 2 NAD+ + H2O (R08017, EC 1.-.-.-). Catalysed by N-ethylmaleimide reductase: TM49_10510.
- Trinitrotoluene => 2-Hydroxylamino-4,6-dinitrotoluene. Trinitrotoluene + 2 NADH + 2 H+ <=> 2-Hydroxylamino-4,6-dinitrotoluene + 2 NAD+ + H2O (R08042, EC 1.-.-.-). Catalysed by N-ethylmaleimide reductase: TM49_10510.
